Pantothenate and CoA biosynthesis - Pacificitalea manganoxidans
KEGG pathway cmag00770
Organism: Pacificitalea manganoxidans (Prokaryotes > Bacteria > Alphaproteobacteria > Pacificitalea)
Projected from a reference pathway through KEGG orthologs, so not all of it need apply to this organism.
Class: Metabolism > Metabolism of cofactors and vitamins

## Coenzyme A biosynthesis, pantothenate => CoA (module M00120, complete in this genome)
Step 1: Pantothenate => D-4'-Phosphopantothenate. ATP + Pantothenate <=> ADP + D-4'-Phosphopantothenate (R03018, EC 2.7.1.33). Catalysed by type III pantothenate kinase: CBW24_06635.
Step 2: D-4'-Phosphopantothenate => (R)-4'-Phosphopantothenoyl-L-cysteine. CTP + D-4'-Phosphopantothenate + L-Cysteine <=> CMP + Diphosphate + (R)-4'-Phosphopantothenoyl-L-cysteine (R04231, EC 6.3.2.5). Catalysed by phosphopantothenoylcysteine decarboxylase / phosphopantothenate---cysteine ligase: CBW24_14260.
Step 3: (R)-4'-Phosphopantothenoyl-L-cysteine => Pantetheine 4'-phosphate. (R)-4'-Phosphopantothenoyl-L-cysteine <=> Pantetheine 4'-phosphate + CO2 (R03269, EC 4.1.1.36). Catalysed by phosphopantothenoylcysteine decarboxylase / phosphopantothenate---cysteine ligase: CBW24_14260.
Step 4: Pantetheine 4'-phosphate <=> Dephospho-CoA. ATP + Pantetheine 4'-phosphate <=> Diphosphate + Dephospho-CoA (R03035, EC 2.7.7.3). Catalysed by pantetheine-phosphate adenylyltransferase: CBW24_09200.
Step 5: Dephospho-CoA => CoA. ATP + Dephospho-CoA <=> ADP + CoA (R00130, EC 2.7.1.24). Catalysed by dephospho-CoA kinase: CBW24_00660.

## Pyrimidine degradation, uracil => beta-alanine, thymine => 3-aminoisobutanoate (module M00046, complete in this genome)
Step 1: Uracil <=> 5,6-Dihydrouracil. 5,6-Dihydrouracil + NAD+ <=> Uracil + NADH + H+ (R00977, EC 1.3.1.1). Catalysed by dihydropyrimidine dehydrogenase (NAD+) subunit PreT: CBW24_10160; dihydropyrimidine dehydrogenase (NAD+) subunit PreA: CBW24_10150.
Step 2: 5,6-Dihydrouracil => 3-Ureidopropionate. 5,6-Dihydrouracil + H2O <=> 3-Ureidopropionate (R02269, EC 3.5.2.2). Catalysed by dihydropyrimidinase: CBW24_04760, CBW24_01670, CBW24_07570.
Step 3: 3-Ureidopropionate => beta-Alanine. 3-Ureidopropionate + H2O <=> beta-Alanine + CO2 + Ammonia (R00905, EC 3.5.1.6). Catalysed by beta-ureidopropionase / N-carbamoyl-L-amino-acid hydrolase: CBW24_15980, CBW24_07565.
Step 4: New starting compound: Thymine => (R)-5,6-Dihydrothymine. (R)-5,6-Dihydrothymine + NAD+ <=> Thymine + NADH + H+ (R11026, EC 1.3.1.1). Catalysed by dihydropyrimidine dehydrogenase (NAD+) subunit PreT: CBW24_10160; dihydropyrimidine dehydrogenase (NAD+) subunit PreA: CBW24_10150.
Step 5: (R)-5,6-Dihydrothymine => (R)-3-Ureidoisobutyrate. (R)-5,6-Dihydrothymine + H2O <=> (R)-3-Ureidoisobutyrate (R03055, EC 3.5.2.2). Catalysed by dihydropyrimidinase: CBW24_04760, CBW24_01670, CBW24_07570.
Step 6: (R)-3-Ureidoisobutyrate => (R)-3-Amino-2-methylpropanoate. (R)-3-Ureidoisobutyrate + H2O <=> (R)-3-Amino-2-methylpropanoate + CO2 + Ammonia (R04666, EC 3.5.1.6). Catalysed by beta-ureidopropionase / N-carbamoyl-L-amino-acid hydrolase: CBW24_15980, CBW24_07565.

## Pantothenate biosynthesis, valine/L-aspartate => pantothenate (module M00119, partly present)
Step 1: L-Valine <=> 3-Methyl-2-oxobutanoic acid. L-Valine + 2-Oxoglutarate <=> 3-Methyl-2-oxobutanoic acid + L-Glutamate (R01214, EC 2.6.1.42). Catalysed by branched-chain amino acid aminotransferase: CBW24_05690, CBW24_14730, CBW24_03980.
Step 2: 3-Methyl-2-oxobutanoic acid => 2-Dehydropantoate. 5,10-Methylenetetrahydrofolate + 3-Methyl-2-oxobutanoic acid + H2O <=> Tetrahydrofolate + 2-Dehydropantoate (R01226, EC 2.1.2.11). Catalysed by 3-methyl-2-oxobutanoate hydroxymethyltransferase: CBW24_14010.
Step 3: 2-Dehydropantoate <=> (R)-Pantoate. Reaction R02472. No gene is listed for this step.
Step 4: New starting compound: L-Aspartate => beta-Alanine. Reaction R00489. No gene is listed for this step.
Step 5: (R)-Pantoate + beta-Alanine => Pantothenate. ATP + (R)-Pantoate + beta-Alanine <=> AMP + Diphosphate + Pantothenate (R02473, EC 6.3.2.1). Catalysed by pantoate--beta-alanine ligase: CBW24_01225.

## Further reactions
- 3-Aminopropanal => beta-Alanine. 3-Aminopropanal + NAD+ + H2O <=> beta-Alanine + NADH + H+ (R00904, EC 1.2.1.3). Catalysed by aldehyde dehydrogenase (NAD+): CBW24_17770, CBW24_11110.
- Pantetheine 4'-phosphate <=> Dephospho-CoA. Dephospho-CoA + H2O <=> Pantetheine 4'-phosphate + AMP (R03036, EC 3.6.1.9). Catalysed by nucleoside triphosphate diphosphatase: CBW24_10470.
- CoA + Apo-[acyl-carrier protein] => Acyl-carrier protein + Adenosine 3',5'-bisphosphate. CoA + Apo-[acyl-carrier protein] <=> Adenosine 3',5'-bisphosphate + Acyl-carrier protein (R01625, EC 2.7.8.7). Catalysed by holo-[acyl-carrier protein] synthase: CBW24_01815.
- Pyruvate => (S)-2-Acetolactate. (S)-2-Acetolactate + CO2 <=> 2 Pyruvate (R00226, EC 2.2.1.6). Catalysed by acetolactate synthase I/II/III large subunit: CBW24_09020, CBW24_09785, CBW24_01405, CBW24_15630, CBW24_03470, CBW24_17000, CBW24_17055; acetolactate synthase I/III small subunit: CBW24_09025.
- (S)-2-Acetolactate => (R)-2,3-Dihydroxy-3-methylbutanoate. (R)-2,3-Dihydroxy-3-methylbutanoate + NADP+ <=> (S)-2-Acetolactate + NADPH + H+ (R04439, EC 1.1.1.86). Catalysed by ketol-acid reductoisomerase: CBW24_05445.
- (R)-2,3-Dihydroxy-3-methylbutanoate => 3-Methyl-2-oxobutanoic acid. (R)-2,3-Dihydroxy-3-methylbutanoate <=> 3-Methyl-2-oxobutanoic acid + H2O (R04441, EC 4.2.1.9). Catalysed by dihydroxy-acid dehydratase: CBW24_00375.
- Pantetheine => Pantetheine 4'-phosphate. ATP + Pantetheine <=> ADP + Pantetheine 4'-phosphate (R02971, EC 2.7.1.33). Catalysed by type III pantothenate kinase: CBW24_06635.
- N-((R)-Pantothenoyl)-L-cysteine => (R)-4'-Phosphopantothenoyl-L-cysteine. ATP + N-((R)-Pantothenoyl)-L-cysteine <=> ADP + (R)-4'-Phosphopantothenoyl-L-cysteine (R04391, EC 2.7.1.33). Catalysed by type III pantothenate kinase: CBW24_06635.

## Modules complete in this genome
- Valine/isoleucine biosynthesis, pyruvate => valine / 2-oxobutanoate => isoleucine (M00019)
- Pyrimidine degradation, uracil => beta-alanine, thymine => 3-aminoisobutanoate (M00046)
- Coenzyme A biosynthesis, pantothenate => CoA (M00120)
